Photosynthesis > photophosphorylation > photosystem II > repair and reassembly cycle
Chenopodium quinoa, MapMan bin assignment (MapMan store resource 546)

Identifier: 1.1.1.4
Parent bin: Photosynthesis > photophosphorylation > photosystem II
Child terms with annotated genes: Photosynthesis > photophosphorylation > photosystem II > repair and reassembly cycle > protease (FtsH1/5) (2); Photosynthesis > photophosphorylation > photosystem II > repair and reassembly cycle > protease (FtsH2/8) (3); Photosynthesis > photophosphorylation > photosystem II > repair and reassembly cycle > stabilizing factor (ELIP) (4); Photosynthesis > photophosphorylation > photosystem II > repair and reassembly cycle > repair factor (PPL1) (2); Photosynthesis > photophosphorylation > photosystem II > repair and reassembly cycle > photoprotective factor (MPH1) (3); Photosynthesis > photophosphorylation > photosystem II > repair and reassembly cycle > assembly factor (HHL1) (2); Photosynthesis > photophosphorylation > photosystem II > repair and reassembly cycle > assembly factor (MET1) (2); Photosynthesis > photophosphorylation > photosystem II > repair and reassembly cycle > assembly factor (CYP38) (2); Photosynthesis > photophosphorylation > photosystem II > repair and reassembly cycle > assembly factor (LQY1) (2)

Photosynthesis > photophosphorylation > photosystem II > repair and reassembly cycle > protease (FtsH1/5) (2):
aur62043386-ra, aur62036891-ra

Photosynthesis > photophosphorylation > photosystem II > repair and reassembly cycle > protease (FtsH2/8) (3):
aur62004729-ra, aur62024043-ra, aur62037524-ra

Photosynthesis > photophosphorylation > photosystem II > repair and reassembly cycle > stabilizing factor (ELIP) (4):
- aur62030819-ra
- aur62030820-ra
- aur62030476-ra
- aur62030478-ra

Photosynthesis > photophosphorylation > photosystem II > repair and reassembly cycle > repair factor (PPL1) (2):
aur62032114-ra, aur62039657-ra

Photosynthesis > photophosphorylation > photosystem II > repair and reassembly cycle > photoprotective factor (MPH1) (3):
aur62032609-ra, aur62001069-ra, aur62031722-ra

Photosynthesis > photophosphorylation > photosystem II > repair and reassembly cycle > assembly factor (HHL1) (2):
aur62005553-ra, aur62024180-ra

Photosynthesis > photophosphorylation > photosystem II > repair and reassembly cycle > assembly factor (MET1) (2):
- aur62005847-ra
- aur62032839-ra

Photosynthesis > photophosphorylation > photosystem II > repair and reassembly cycle > assembly factor (CYP38) (2):
aur62035505-ra, aur62043215-ra

Photosynthesis > photophosphorylation > photosystem II > repair and reassembly cycle > assembly factor (LQY1) (2):
aur62037091-ra aur62036485-ra
